Organism: Agrocybe pediades. Proteins placed by automatic annotation (unreviewed entries).

Sub-pathway: (S)-allantoin from urate
Step 1 of 3: factor independent urate hydroxylase (EC 1.7.3.3). Genes: D9613_011947 (A0A8H4QF39), D9613_008190 (A0A8H4QN34)
  urate + O2 + H2O = 5-hydroxyisourate + H2O2 [RHEA:21368]

Not placed at a step:
Other members. Genes: D9613_011927 (A0A8H4QEL6), D9613_011905 (A0A8H4QEN7), D9613_011949 (A0A8H4QET5), D9613_012011 (A0A8H4QEW3), D9613_011952 (A0A8H4QEY6), D9613_011917 (A0A8H4VJ50), D9613_008210 (A0A8H4VKI4)

Pathway: urate degradation (purine metabolism) in Agrocybe pediades.
